Chorismate biosynthesis in Parasphingopyxis lamellibrachiae

Class: Metabolic intermediate biosynthesis. Proteins placed by automatic annotation (unreviewed entries).

Sub-pathway: chorismate from D-erythrose 4-phosphate and phosphoenolpyruvate
Step 2 of 7: 3-dehydroquinate synthase (EC 4.2.3.4). Genes: aroB (DFR46_0939, A0A3D9FDM7)
  7-phospho-2-dehydro-3-deoxy-D-arabino-heptonate = 3-dehydroquinate + phosphate [RHEA:21968]
Step 3 of 7: 3-dehydroquinate dehydratase (EC 4.2.1.10). Genes: aroQ (DFR46_0041, A0A3D9FDA5)
  3-dehydroquinate = 3-dehydroshikimate + H2O [RHEA:21096]
Step 4 of 7: shikimate dehydrogenase (NADP(+)) (EC 1.1.1.25). Genes: aroE (DFR46_2135, A0A3D9FH24)
  shikimate + NADP(+) = 3-dehydroshikimate + NADPH + H(+) [RHEA:17737]
Step 5 of 7: shikimate kinase (EC 2.7.1.71). Genes: aroK (DFR46_0938, A0A3D9FDR7)
  shikimate + ATP = 3-phosphoshikimate + ADP + H(+) [RHEA:13121]
Step 6 of 7: 3-phosphoshikimate 1-carboxyvinyltransferase (EC 2.5.1.19). Genes: aroA (DFR46_0086, A0A3D9FBA0)
  3-phosphoshikimate + phosphoenolpyruvate = 5-O-(1-carboxyvinyl)-3-phosphoshikimate + phosphate [RHEA:21256]
Step 7 of 7: chorismate synthase (EC 4.2.3.5). Genes: aroC (DFR46_2707, A0A3D9FKL7)
  5-O-(1-carboxyvinyl)-3-phosphoshikimate = chorismate + phosphate [RHEA:21020]
